# Carubv10027037m.g targets

Organism: Capsella rubella
Source: PlantRegMap
Method: promoter motif matches that lie in conserved elements or pass the FunTFBS conservation filter

Targets with a functional binding site (FunTFBS) (83):
Carubv10012297m.g Carubv10004040m.g Carubv10012001m.g Carubv10013478m.g Carubv10022574m.g Carubv10008627m.g Carubv10008381m.g Carubv10003873m.g Carubv10015068m.g Carubv10020128m.g Carubv10021871m.g Carubv10008355m.g Carubv10002128m.g Carubv10013935m.g Carubv10009235m.g Carubv10016395m.g Carubv10014347m.g Carubv10021988m.g Carubv10009480m.g Carubv10025113m.g Carubv10022495m.g Carubv10013625m.g Carubv10020283m.g Carubv10012232m.g Carubv10003976m.g
Carubv10018448m.g Carubv10009959m.g Carubv10000836m.g Carubv10024431m.g Carubv10001361m.g Carubv10017032m.g Carubv10014090m.g Carubv10009889m.g Carubv10003874m.g Carubv10013229m.g Carubv10007621m.g Carubv10024144m.g Carubv10000118m.g Carubv10028124m.g Carubv10023130m.g Carubv10021735m.g Carubv10025061m.g Carubv10002529m.g Carubv10026170m.g Carubv10001420m.g Carubv10022434m.g Carubv10022675m.g Carubv10026051m.g Carubv10012467m.g Carubv10000508m.g
Carubv10008393m.g Carubv10024121m.g Carubv10002178m.g Carubv10023900m.g Carubv10024634m.g Carubv10002136m.g Carubv10025415m.g Carubv10020770m.g Carubv10005277m.g Carubv10007536m.g Carubv10017215m.g Carubv10004770m.g Carubv10014016m.g Carubv10018025m.g Carubv10023195m.g Carubv10010367m.g Carubv10003509m.g Carubv10018116m.g Carubv10001106m.g Carubv10007847m.g Carubv10023217m.g Carubv10012901m.g Carubv10000915m.g Carubv10001039m.g Carubv10014316m.g
Carubv10002932m.g Carubv10003960m.g Carubv10012759m.g Carubv10022865m.g Carubv10003876m.g Carubv10012250m.g Carubv10022776m.g Carubv10001638m.g

Targets with a motif in a conserved element (254):
Carubv10000362m.g, Carubv10000373m.g, Carubv10000376m.g, Carubv10000393m.g, Carubv10000643m.g, Carubv10000921m.g, Carubv10000940m.g, Carubv10000971m.g, Carubv10000983m.g, Carubv10001086m.g, Carubv10001172m.g, Carubv10001322m.g, Carubv10001405m.g, Carubv10001487m.g, Carubv10001614m.g, Carubv10001790m.g, Carubv10001831m.g, Carubv10002071m.g, Carubv10002124m.g, Carubv10002460m.g, Carubv10002465m.g, Carubv10002580m.g, Carubv10002710m.g, Carubv10002813m.g, Carubv10002915m.g,
Carubv10003068m.g, Carubv10003091m.g, Carubv10003204m.g, Carubv10003331m.g, Carubv10003389m.g, Carubv10003475m.g, Carubv10003486m.g, Carubv10003515m.g, Carubv10003596m.g, Carubv10003644m.g, Carubv10003710m.g, Carubv10003758m.g, Carubv10003760m.g, Carubv10003883m.g, Carubv10003931m.g, Carubv10004007m.g, Carubv10004023m.g, Carubv10004134m.g, Carubv10004493m.g, Carubv10004652m.g, Carubv10004917m.g, Carubv10004990m.g, Carubv10005314m.g, Carubv10005558m.g, Carubv10005570m.g,
Carubv10005607m.g, Carubv10005615m.g, Carubv10005645m.g, Carubv10005895m.g, Carubv10005994m.g, Carubv10006072m.g, Carubv10006222m.g, Carubv10006252m.g, Carubv10006423m.g, Carubv10006709m.g, Carubv10006719m.g, Carubv10006853m.g, Carubv10006862m.g, Carubv10006889m.g, Carubv10006999m.g, Carubv10007051m.g, Carubv10007365m.g, Carubv10007431m.g, Carubv10007453m.g, Carubv10007507m.g, Carubv10007649m.g, Carubv10007731m.g, Carubv10008201m.g, Carubv10008372m.g, Carubv10008479m.g,
Carubv10008568m.g, Carubv10008688m.g, Carubv10008996m.g, Carubv10009341m.g, Carubv10009346m.g, Carubv10009423m.g, Carubv10009549m.g, Carubv10009701m.g, Carubv10009714m.g, Carubv10009715m.g, Carubv10009762m.g, Carubv10009844m.g, Carubv10009922m.g, Carubv10009946m.g, Carubv10009960m.g, Carubv10009998m.g, Carubv10010177m.g, Carubv10010339m.g, Carubv10010366m.g, Carubv10010545m.g, Carubv10010562m.g, Carubv10011044m.g, Carubv10011090m.g, Carubv10011161m.g, Carubv10011254m.g,
Carubv10011360m.g, Carubv10011435m.g, Carubv10011475m.g, Carubv10011564m.g, Carubv10011689m.g, Carubv10011860m.g, Carubv10011873m.g, Carubv10011979m.g, Carubv10011981m.g, Carubv10011999m.g, Carubv10012007m.g, Carubv10012122m.g, Carubv10012207m.g, Carubv10012315m.g, Carubv10012379m.g, Carubv10012446m.g, Carubv10012574m.g, Carubv10012642m.g, Carubv10012757m.g, Carubv10012760m.g, Carubv10012761m.g, Carubv10012803m.g, Carubv10012836m.g, Carubv10012970m.g, Carubv10013038m.g,
Carubv10013156m.g, Carubv10013274m.g, Carubv10013336m.g, Carubv10013402m.g, Carubv10013753m.g, Carubv10013777m.g, Carubv10013780m.g, Carubv10013792m.g, Carubv10013898m.g, Carubv10013965m.g, Carubv10014007m.g, Carubv10014066m.g, Carubv10014520m.g, Carubv10014610m.g, Carubv10014888m.g, Carubv10014900m.g, Carubv10014974m.g, Carubv10014987m.g, Carubv10015224m.g, Carubv10015239m.g, Carubv10015381m.g, Carubv10015463m.g, Carubv10015464m.g, Carubv10015693m.g, Carubv10015745m.g,
Carubv10015990m.g, Carubv10016068m.g, Carubv10016109m.g, Carubv10016242m.g, Carubv10016364m.g, Carubv10016806m.g, Carubv10016868m.g, Carubv10016892m.g, Carubv10016962m.g, Carubv10017483m.g, Carubv10017503m.g, Carubv10017542m.g, Carubv10017704m.g, Carubv10017834m.g, Carubv10017991m.g, Carubv10018002m.g, Carubv10018095m.g, Carubv10018227m.g, Carubv10018292m.g, Carubv10018315m.g, Carubv10018340m.g, Carubv10018344m.g, Carubv10018670m.g, Carubv10018681m.g, Carubv10018735m.g,
Carubv10018751m.g, Carubv10018870m.g, Carubv10018972m.g, Carubv10019088m.g, Carubv10019234m.g, Carubv10019371m.g, Carubv10019674m.g, Carubv10019710m.g, Carubv10019795m.g, Carubv10019921m.g, Carubv10020107m.g, Carubv10020656m.g, Carubv10020816m.g, Carubv10020845m.g, Carubv10021451m.g, Carubv10021491m.g, Carubv10021505m.g, Carubv10021603m.g, Carubv10021643m.g, Carubv10021841m.g, Carubv10021904m.g, Carubv10022005m.g, Carubv10022083m.g, Carubv10022205m.g, Carubv10022308m.g,
Carubv10022346m.g, Carubv10022452m.g, Carubv10022519m.g, Carubv10022799m.g, Carubv10023037m.g, Carubv10023079m.g, Carubv10023124m.g, Carubv10023273m.g, Carubv10023292m.g, Carubv10023368m.g, Carubv10023596m.g, Carubv10023669m.g, Carubv10024032m.g, Carubv10024094m.g, Carubv10024332m.g, Carubv10024516m.g, Carubv10024681m.g, Carubv10024871m.g, Carubv10024936m.g, Carubv10025156m.g, Carubv10025189m.g, Carubv10025217m.g, Carubv10025350m.g, Carubv10025396m.g, Carubv10025451m.g,
Carubv10025602m.g, Carubv10025670m.g, Carubv10026036m.g, Carubv10026076m.g, Carubv10026123m.g, Carubv10026227m.g, Carubv10026505m.g, Carubv10026763m.g, Carubv10026817m.g, Carubv10026928m.g, Carubv10026939m.g, Carubv10026960m.g, Carubv10027021m.g, Carubv10027046m.g, Carubv10027070m.g, Carubv10027087m.g, Carubv10027144m.g, Carubv10027219m.g, Carubv10027223m.g, Carubv10027322m.g, Carubv10027361m.g, Carubv10027367m.g, Carubv10027667m.g, Carubv10027986m.g, Carubv10028000m.g,
Carubv10028282m.g, Carubv10028496m.g, Carubv10028586m.g, Carubv10028628m.g
